Organism: Sus scrofa

Inferred computationally, by protein orthology, from the curated human pathway; names of forms and residue numbers follow that pathway's proteins.

Steps in order:

Reaction 1: ODC dimerizes
Inputs: 2 PXLP-K69-ODC1
Outputs: PXLP-K69-ODC1 dimer
Location: cytosol
Catalyst: PXLP-K69-ODC1, ornithine decarboxylase activator activity
Negative regulators: ODC:OAZ complex
Where:
  PXLP-K69-ODC1: with N6-pyridoxal phosphate-L-lysine at 69
  PXLP-K69-ODC1 dimer = complex of 2 PXLP-K69-ODC1
  ODC:OAZ complex = complex of PXLP-K69-ODC1, OAZ
  OAZ = any of OAZ1, OAZ2, OAZ3
PMID: 10623504
Followed by: step 2

Reaction 2: ornithine => putrescine + CO2
Inputs: H+ + L-Orn
Outputs: Putrescine + CO2
Location: cytosol
Catalyst: PXLP-K69-ODC1 dimer, ornithine decarboxylase activity (EC 4.1.1.17)
Where:
  L-Orn = L-ornithinium(1+)
  Putrescine = 1,4-butanediammonium
PMID: 10623504, 17407445
Followed by: step 4

Reaction 3: S-Adenosyl methionine <=> Decarboxylated-Adenosyl methionine + CO2
Inputs: H+ + SAM
Outputs: SAM + CO2
Location: cytosol
Catalyst: AMD1(1-67), adenosylmethionine decarboxylase activity (EC 4.1.1.50)
Where:
  SAM = S-adenosyl-L-methionine zwitterion
PMID: 11583147, 10029540
Follows, from another pathway: MAT1A multimers transfer Ado from ATP to L-Met
Followed by: step 4, step 5

Reaction 4: Putrescine + dc-Adenosyl methionine => Spermidine + 5'-methylthioadenosine
Inputs: SAM + Putrescine
Outputs: SPM + H+ + MTAD
Location: cytosol
Catalyst: SRM, spermidine synthase activity (EC 2.5.1.16)
Where:
  SPM = spermidine(3+)
  MTAD = 5'-S-methyl-5'-thioadenosine
PMID: 2069720, 17585781
Follows, from another pathway: agmatine + H2O => urea + putrescine
Followed by: step 5
Leads on, in another pathway, to: MTA is cleaved and phosphorylated

Reaction 5: dc-Adenosyl methionine + Spermidine => Spermine + 5'-methylthioadenosine
Inputs: SAM + SPM
Outputs: SPN + H+ + MTAD
Location: cytosol
Catalyst: SMS, spermine synthase activity (EC 2.5.1.22)
Where:
  SPN = spermine(4+)
PMID: 7546290, 18367445
Leads on, in another pathway, to: MTA is cleaved and phosphorylated

Members (sub-pathways included) (37): A0A286ZS34, ADRM1, AGMAT, AMD1, AZIN1, AZIN2, NQO1, OAZ1, OAZ2, OAZ3, ODC1, PAOX, PSMA3, PSMA6, PSMA7, PSMB1, PSMB2, PSMB3, PSMB7, PSMC1, PSMC2, PSMC3, PSMC4, PSMC6, PSMD1, PSMD11, PSMD12, PSMD13, PSMD14, PSMD2, PSMD3, PSMD6, PSMD7, PSMD8, SMOX, SMS, SRM

Name of the pathway: Metabolism of polyamines
Reactome R-SSC-351202; GO: polyamine metabolic process (GO:0006595)

Parent pathway: Amino acid and derivative metabolism
Contains the pathways:
- Regulation of ornithine decarboxylase (ODC)
- Interconversion of polyamines
- Agmatine biosynthesis

PMID: 15784477, 12686127, 11564948